fatty acid biosynthesis initiation I

Organism: Ananas comosus
Source: PineappleCyc enzyme list, placed on PMN pathways by enzyme name (computationally predicted pathway/genome database)

Reaction steps:
1. acetyl-CoA + a [carboxyl-carrier protein dimer]-N6-carboxybiotinyl-L-lysine => malonyl-CoA + a [biotin carboxyl-carrier-protein dimer]-N6-biotinyl-L-lysine (EC 2.1.3.15; RXN0-5055)
   no enzyme is linked to this step in the database
2. malonyl-CoA + a soluble [acyl-carrier protein] => coenzyme A + a malonyl-[acp] (EC 2.3.1.39; MALONYL-COA-ACP-TRANSACYL-RXN)
   enzyme: [acyl-carrier-protein] S-malonyltransferase, encoded by Aco001595
3. acetyl-CoA + a malonyl-[acp] + H+ => an acetoacetyl-[acp] + coenzyme A + CO2 (EC 2.3.1.180; 2.3.1.180-RXN)
   enzyme: beta-ketoacyl-ACP synthase, encoded by Aco001124, Aco002871

Genes (3): Aco001595, Aco001124, Aco002871

Identifier: PWY-4381
Synonyms: de novo fatty acid biosynthesis, initial reactions; fatty acid biosynthesis initiation (bacteria and plants)
Pathway class: Fatty Acid Biosynthesis Initiation
Part of: superpathway of fatty acid biosynthesis II (plant)
Linked pathways: an acetoacetyl-[acp] -> palmitate biosynthesis II (bacteria and plants) -> fatty acid elongation -- saturated; acetyl-CoA -> pyruvate decarboxylation to acetyl CoA
Evidence in the reference record: experimental

Summary (from the reference record of this pathway):
Plant fatty acids are synthesized mainly in leaf mesophyll cells, seeds, and oil-accumulating fruits. The process occurs mainly in plastids, although mitochondria are also capable of synthesizing fatty acids [PMID 14660674]. The initial condensation of an acetyl group and a malonyl group to give rise to acetoacetyl-ACP is carried out by the condensing enzyme β-ketoacyl-[acp] synthase III. This plant enzyme specifically uses a malonyl-[acp] and acetyl-CoA. There is no evidence for the existence of a other enzymes capable of using acetyl-ACP, as seen in bacteria (see superpathway of fatty acid biosynthesis initiation) [PMID 12624762]. acetyl-CoA carboxylase complex is the controlling point for the flux of carbon into lipids. It is a biotin-containing multi-enzyme complex with two activities, biotin carboxylase and carboxyl transferase, catalyzing two half reactions condensing HCO3- with acetyl-CoA to yield malonyl-CoA: 1) a [biotin carboxyl-carrier-protein dimer]-N6-biotinyl-L-lysine + hydrogen carbonate + ATP => phosphate + a [carboxyl-carrier protein dimer]-N6-carboxybiotinyl-L-lysine + ADP + H+ (biotin carboxylase) 2) acetyl-CoA + a [carboxyl-carrier protein dimer]-N6-carboxybiotinyl-L-lysine => malonyl-CoA + a [biotin carboxyl-carrier-protein dimer]-N6-biotinyl-L-lysine (carboxyl transferase) Plants generally have two isoforms of acetyl-CoA carboxylase, the heteromeric form and the homomeric form. The heteromeric form (seen here) is plastid-localized and is involved in fatty acid biosynthesis. The homomeric form is cytosolic and is involved in very-long-chain fatty acid biosynthesis and synthesis of flavonoids.
